One subsystem of EMBL GEMs Saccharibacter floricola DSM 15669, a genome-scale metabolic model of Saccharibacter floricola DSM 15669: 3 reactions and 3 genes.
The model file names no subsystems; reactions are grouped by the subsystem or pathway that their identifiers have in BiGG, VMH, KEGG or MetaCyc, so a group may be only a fragment of its pathway.

1. Dihydroneopterin aldolase
   Dihydroneopterin => Glycolaldehyde + 2 Amino 4 hydroxy 6 hydroxymethyl 7 8 dihydropteridine  (cytosol)
   Genes: WP_018980489.1

2. Dihydropteroate synthase
   4-Aminobenzoate + 2 Amino 4 hydroxy 6 hydroxymethyl 7 8 dihydropteridine => Dihydropteroate + H2O  (cytosol)
   Genes: WP_018980487.1

3. PABB, EC 2.6.1.85
   Chorismate + Ammonium => 4-amino-4-deoxychorismate + H2O  (cytosol)
   Genes: WP_018980526.1

Subsystem: Folate biosynthesis